Methionine Metabolism in Methylotenera versatilis 301
Subsystem of EMBL GEMs Methylotenera versatilis 301, a genome-scale metabolic model of Methylotenera versatilis 301. It holds 14 reactions and 13 genes.
The model file names no subsystems; reactions are grouped by the subsystem or pathway that their identifiers have in BiGG, VMH, KEGG or MetaCyc, so a group may be only a fragment of its pathway.

1. Homoserine O trans acetylase (HSERTA), EC 2.3.1.31
   Acetyl-CoA + L-Homoserine ⇌ CoA + O Acetyl L homoserine  (cytosol)
   Genes: WP_013149253.1 and WP_013149254.1

2. O acetylhomoserine  thiol  lyase (AHSERL2), EC 2.5.1.49
   Hydrogen sulfide + O Acetyl L homoserine → Acetate + H+ + L-Homocysteine  (cytosol)

3. Adenosylhomocysteinase (AHCi), EC 3.3.1.1
   S-Adenosyl-L-homocysteine + H2O ⇌ Adenosine + L-Homocysteine  (cytosol)
   Genes: WP_013146908.1

4. Homocysteine S-methyltransferase (HCYSMT), EC 2.1.1.10
   S-Adenosyl-L-methionine + L-Homocysteine → S-Adenosyl-L-homocysteine + H+ + L-Methionine  (cytosol)
   Genes: WP_013147923.1

5. Cytosine 5 methyltransferase (CYTOM), EC 2.1.1.37
   S-Adenosyl-L-methionine + Cytosine ⇌ S-Adenosyl-L-homocysteine + H+ + 5-Methylcytosine  (cytosol)

6. Methionine adenosyltransferase (METAT), EC 2.5.1.6
   ATP + H2O + L-Methionine → S-Adenosyl-L-methionine + Phosphate + Diphosphate  (cytosol)
   Genes: WP_013146906.1

7. Methionine oxidation (spontaneous) (METOX1s)
   Hydrogen peroxide + L-Methionine → H2O + L-Methionine Sulfoxide  (cytosol)
   Genes: none (spontaneous)

8. L-methionine-S-oxide reductase (METSOXR1), EC 1.8.4.14
   L-Methionine Sulfoxide + Reduced thioredoxin → H2O + L-Methionine + Oxidized thioredoxin  (cytosol)
   Genes: (WP_013147132.1 and WP_013148556.1) or (WP_013148556.1 and WP_013148571.1) or (WP_013148556.1 and WP_013149111.1)

9. Methionine oxidation 2 (spontaneous) (METOX2s)
   Hydrogen peroxide + L-Methionine → H2O + L-methionine-R-sulfoxide  (cytosol)
   Genes: none (spontaneous)

10. L-methionine-R-sulfoxide reductase (METSOXR2), EC 1.8.4.14
   L-methionine-R-sulfoxide + Reduced thioredoxin → H2O + L-Methionine + Oxidized thioredoxin  (cytosol)
   Genes: (WP_013147132.1 and WP_013148343.1) or (WP_013148343.1 and WP_013148571.1) or (WP_013148343.1 and WP_013149111.1)

11. Methionine synthase (METS), EC 2.1.1.13
   5-Methyltetrahydrofolate + L-Homocysteine → H+ + L-Methionine + 5,6,7,8-Tetrahydrofolate  (cytosol)
   Genes: WP_013147752.1 or WP_013149296.1

12. METS (METS_1), EC 2.1.1.13
   5-Methyltetrahydrofolate + L-Homocysteine → L-Methionine + 5,6,7,8-Tetrahydrofolate  (cytosol)
   Genes: WP_013147752.1 or WP_013149296.1

13. Metb1 (METB1), EC 2.5.1.48
   L-Cysteine + O Acetyl L homoserine → Acetate + L-Cystathionine + H+  (cytosol)

14. Cystathionine b-lyase (CYSTL), EC 4.4.1.8
   L-Cystathionine + H2O → L-Homocysteine + Ammonium + Pyruvate  (cytosol)
   Genes: WP_013148341.1